One subsystem of AGORA2 Atopobium rimae ATCC 49626, a genome-scale metabolic model of Atopobium rimae ATCC 49626, version 2.01: 4 reactions and 2 genes.

reaction | equation | compartment | EC | gene rule | PMID
Dimethylallyltranstransferase | Dimethylallyl diphosphate + Isopentenyl diphosphate → Geranyl diphosphate + Diphosphate | cytosol | 2.5.1.1 | g.2245.peg.1476 and g.2245.peg.1476 and unknown genes | -
Geranyltranstransferase | Geranyl diphosphate + Isopentenyl diphosphate → Farnesyl diphosphate + Diphosphate | cytosol | 2.5.1.10 | unknown genes and g.2245.peg.1476 and g.2245.peg.1476 | -
Farnesyltranstransferase | Farnesyl diphosphate + Isopentenyl diphosphate → 2-trans,6-trans,10-trans-geranylgeranyl diphosphate(3-) + Diphosphate | cytosol | 2.5.1.29 | g.2245.peg.1476 | -
Farnesyltranstransferase (Trans, Trans, Cis-Geranylgeranyl Diphosphate-Generating) | Farnesyl diphosphate + Isopentenyl diphosphate → Diphosphate + trans,trans,cis-Geranylgeranyl diphosphate | cytosol | 2.5.1.- | g.2245.peg.747 | -

Subsystem: Cholesterol metabolism